EMBL GEMs Streptomyces mobaraensis NBRC 13819 DSM 40847: Nucleotide Metabolism
Organism: Streptomyces mobaraensis NBRC 13819 DSM 40847
4 reactions and 5 genes.
The model file names no subsystems; reactions are grouped by the subsystem or pathway that their identifiers have in BiGG, VMH, KEGG or MetaCyc, so a group may be only a fragment of its pathway.

1. Adenylate kinase (Inorganic triphosphate), EC 2.7.4.3
   AMP + Inorganic triphosphate <-> ADP + Diphosphate  (cytosol)
   Genes: WP_004946644.1

2. CMP deaminase, EC 3.5.4.12
   CMP + H+ + H2O -> Ammonium + UMP  (cytosol)
   Genes: WP_004938014.1

3. CTP synthase  NH3, EC 6.3.4.2
   ATP + Ammonium + UTP -> ADP + CTP + 2 H+ + Phosphate  (cytosol)
   Genes: WP_004948505.1 or WP_004954057.1

4. 5-Methylcytosine aminohydrolase, EC 3.5.4.1
   H+ + H2O + 5-Methylcytosine <-> Ammonium + Thymine  (cytosol)
   Genes: WP_004943135.1

Genes: WP_004946644.1, WP_004938014.1, WP_004948505.1, WP_004954057.1, WP_004943135.1